A KEGG organism pathway
Organism: Brevundimonas intermedia (Prokaryotes > Bacteria > Alphaproteobacteria > Brevundimonas)
Projected from a reference pathway through KEGG orthologs, so not all of it need apply to this organism.
Only part of this genome's gene assignments is listed here.

Genes:
* ACETKC_09160: beta-N-acetylhexosaminidase [K12373; EC 3.2.1.52]

This pathway is Lysosome - Brevundimonas intermedia.
KEGG pathway bir04142
Class: Cellular Processes > Transport and catabolism

Lysosomes are membrane-delimited organelles in animal cells serving as the cell's main digestive compartment to which all sorts of macromolecules are delivered for degradation. They contain more than 40 hydrolases in an acidic environment (pH of about 5). After synthesis in the ER, lysosomal enzymes are decorated with mannose-6-phosphate residues, which are recognized by mannose-6-phosphate receptors in the trans-Golgi network. They are packaged into clathrin-coated vesicles and are transported to late endosomes. Substances for digestion are acquired by the lysosomes via a series of processes including endocytosis, phagocytosis, and autophagy.
